Pathway: Pyrimidine metabolism - Pseudoalteromonas aliena
KEGG pathway paln00240
Organism: Pseudoalteromonas aliena (Prokaryotes > Bacteria > other Gammaproteobacteria > Pseudoalteromonas)
The steps and any description are KEGG's general ones. This genome's genes are matched to them by orthology.
Only part of this genome's gene assignments is listed here.
Class: Metabolism > Nucleotide metabolism

[Pyrimidine ribonucleotide biosynthesis, UMP => UDP/UTP,CDP/CTP (module M00052, complete in this genome)]
1. UMP <=> UDP. ATP + UMP <=> ADP + UDP (R00158, EC 2.7.4.22). Catalysed by uridylate kinase: B0W48_13515.
2. UDP <=> UTP. ATP + UDP <=> ADP + UTP (R00156, EC 2.7.4.6). Catalysed by nucleoside-diphosphate kinase: B0W48_02630.
3. UTP => CTP. ATP + UTP + Ammonia <=> ADP + Orthophosphate + CTP (R00571, EC 6.3.4.2). Catalysed by CTP synthase: pyrG (B0W48_12165). Alternatively: ATP + UTP + L-Glutamine + H2O <=> ADP + Orthophosphate + CTP + L-Glutamate (R00573, EC 6.3.4.2). Catalysed by CTP synthase: pyrG.
4. CTP <=> CDP. ATP + CDP <=> ADP + CTP (R00570, EC 2.7.4.6). Catalysed by nucleoside-diphosphate kinase: B0W48_02630.

[Deoxyribonucleotide biosynthesis, ADP/GDP/CDP/UDP => dATP/dGTP/dCTP/dUTP (module M00053, complete in this genome)]
1. ADP => dADP. dADP + Thioredoxin disulfide + H2O <=> Thioredoxin + ADP (R02017, EC 1.17.4.1). Catalysed by ribonucleoside-diphosphate reductase alpha chain: B0W48_17030; ribonucleoside-diphosphate reductase beta chain: B0W48_17035.
2. dADP => dATP. ATP + dADP <=> ADP + dATP (R01137, EC 2.7.4.6). Catalysed by nucleoside-diphosphate kinase: B0W48_02630.
3. New starting compound: GDP => dGDP. dGDP + Thioredoxin disulfide + H2O <=> GDP + Thioredoxin (R02019, EC 1.17.4.1). Catalysed by ribonucleoside-diphosphate reductase alpha chain: B0W48_17030; ribonucleoside-diphosphate reductase beta chain: B0W48_17035.
4. dGDP => dGTP. ATP + dGDP <=> ADP + dGTP (R01857, EC 2.7.4.6). Catalysed by nucleoside-diphosphate kinase: B0W48_02630.
5. New starting compound: CDP => dCDP. dCDP + Thioredoxin disulfide + H2O <=> Thioredoxin + CDP (R02024, EC 1.17.4.1). Catalysed by ribonucleoside-diphosphate reductase alpha chain: B0W48_17030; ribonucleoside-diphosphate reductase beta chain: B0W48_17035.
6. dCDP <=> dCTP. ATP + dCDP <=> ADP + dCTP (R02326, EC 2.7.4.6). Catalysed by nucleoside-diphosphate kinase: B0W48_02630.
7. New starting compound: UDP => dUDP. dUDP + Thioredoxin disulfide + H2O <=> Thioredoxin + UDP (R02018, EC 1.17.4.1). Catalysed by ribonucleoside-diphosphate reductase alpha chain: B0W48_17030; ribonucleoside-diphosphate reductase beta chain: B0W48_17035.
8. dUDP <=> dUTP. ATP + dUDP <=> ADP + dUTP (R02331, EC 2.7.4.6). Catalysed by nucleoside-diphosphate kinase: B0W48_02630.

[De novo pyrimidine biosynthesis, glutamine (+ PRPP) => UMP (module M00051, partly present)]
1. L-Glutamine => Carbamoyl phosphate. 2 ATP + L-Glutamine + HCO3- + H2O <=> 2 ADP + Orthophosphate + L-Glutamate + Carbamoyl phosphate (R00575, EC 6.3.5.5). Catalysed by carbamoyl-phosphate synthase large subunit: carB (B0W48_18265); carbamoyl-phosphate synthase small subunit: B0W48_18270.
2. Carbamoyl phosphate => N-Carbamoyl-L-aspartate. Carbamoyl phosphate + L-Aspartate <=> Orthophosphate + N-Carbamoyl-L-aspartate (R01397, EC 2.1.3.2). Catalysed by aspartate carbamoyltransferase catalytic subunit: B0W48_03945.
3. N-Carbamoyl-L-aspartate <=> (S)-Dihydroorotate. (S)-Dihydroorotate + H2O <=> N-Carbamoyl-L-aspartate (R01993, EC 3.5.2.3). Catalysed by dihydroorotase: B0W48_15180.
4. (S)-Dihydroorotate <=> Orotate. (S)-Dihydroorotate + Quinone <=> Orotate + Hydroquinone (R01868, EC 1.3.5.2). Catalysed by dihydroorotate dehydrogenase: B0W48_15985.
5. Orotate + 5-Phospho-alpha-D-ribose 1-diphosphate <=> Orotidine 5'-phosphate. Orotidine 5'-phosphate + Diphosphate <=> Orotate + 5-Phospho-alpha-D-ribose 1-diphosphate (R01870, EC 2.4.2.10). Catalysed by orotate phosphoribosyltransferase: B0W48_06745.
6. Orotidine 5'-phosphate => UMP. Orotidine 5'-phosphate <=> UMP + CO2 (R00965, EC 4.1.1.23). Catalysed by orotidine-5'-phosphate decarboxylase: B0W48_16975.

[Pyrimidine deoxyribonucleotide biosynthesis, UDP => dTTP (module M00938, partly present)]
1. UDP => dUDP. Reaction R02018 (B0W48_17030, B0W48_17035), as in step 7 of module M00053.
2. dUDP <=> dUTP. Reaction R02331 (B0W48_02630), as in step 8 of module M00053.
3. dUTP => dUMP. Reaction R02100.
4. dUMP => dTMP. dUMP + 5,10-Methylenetetrahydrofolate <=> Dihydrofolate + dTMP (R02101, EC 2.1.1.45). Catalysed by thymidylate synthase: B0W48_12200.
5. dTMP => dTDP. ATP + dTMP <=> ADP + dTDP (R02094, EC 2.7.4.9). Catalysed by dTMP kinase: B0W48_18665.
6. dTDP <=> dTTP. ATP + dTDP <=> ADP + dTTP (R02093, EC 2.7.4.6). Catalysed by nucleoside-diphosphate kinase: B0W48_02630.

[Further reactions]
Uracil => UMP. UMP + Diphosphate <=> Uracil + 5-Phospho-alpha-D-ribose 1-diphosphate (R00966, EC 2.4.2.9). Catalysed by uracil phosphoribosyltransferase: B0W48_00590.
UMP => Uridine. UMP + H2O <=> Uridine + Orthophosphate (R00963, EC 3.1.3.5). Catalysed by 5'/3'-nucleotidase: B0W48_11915; 5'-nucleotidase / UDP-sugar diphosphatase: ushA (B0W48_00370), B0W48_13185.
Uridine => UMP. ATP + Uridine <=> ADP + UMP (R00964, EC 2.7.1.48). Catalysed by uridine kinase: B0W48_02160.
UMP => Uracil. UMP + H2O <=> Uracil + D-Ribose 5-phosphate (R12955, EC 3.2.2.10). Catalysed by pyrimidine/purine-5'-nucleotide nucleosidase: B0W48_01175.
Uridine => UMP. UTP + Uridine <=> UDP + UMP (R00967). Catalysed by uridine kinase: B0W48_02160.
Uridine => UMP. GTP + Uridine <=> GDP + UMP (R00968, EC 2.7.1.48). Catalysed by uridine kinase: B0W48_02160.
Uridine => UMP. ITP + Uridine <=> IDP + UMP (R00970). Catalysed by uridine kinase: B0W48_02160.
Uridine <=> Uracil. Uridine + Orthophosphate <=> Uracil + alpha-D-Ribose 1-phosphate (R01876, EC 2.4.2.2, 2.4.2.3). Catalysed by uridine phosphorylase: B0W48_00275; purine/pyrimidine-nucleoside phosphorylase: B0W48_11835.
Uridine => UMP. dGTP + Uridine <=> dGDP + UMP (R01880). Catalysed by uridine kinase: B0W48_02160.
Uridine => UMP. dTTP + Uridine <=> dTDP + UMP (R02097). Catalysed by uridine kinase: B0W48_02160.
Uridine => UMP. dCTP + Uridine <=> dCDP + UMP (R02327). Catalysed by uridine kinase: B0W48_02160.
Uridine => UMP. dUTP + Uridine <=> dUDP + UMP (R02332). Catalysed by uridine kinase: B0W48_02160.
dUMP => dUDP. ATP + dUMP <=> ADP + dUDP (R02098, EC 2.7.4.9). Catalysed by dTMP kinase: B0W48_18665.
dUMP => Deoxyuridine. dUMP + H2O <=> Deoxyuridine + Orthophosphate (R02102, EC 3.1.3.5). Catalysed by 5'/3'-nucleotidase: B0W48_11915; 5'-nucleotidase / UDP-sugar diphosphatase: ushA, B0W48_13185.
Deoxyuridine => dUMP. ATP + Deoxyuridine <=> ADP + dUMP (R02099, EC 2.7.1.21). Catalysed by thymidine kinase: B0W48_00135.
Deoxyuridine <=> Uracil. Deoxyuridine + Orthophosphate <=> Uracil + 2-Deoxy-D-ribose 1-phosphate (R02484, EC 2.4.2.3). Catalysed by uridine phosphorylase: B0W48_00275.
dTMP => Thymidine. dTMP + H2O <=> Thymidine + Orthophosphate (R01569, EC 3.1.3.5). Catalysed by 5'/3'-nucleotidase: B0W48_11915; 5'-nucleotidase / UDP-sugar diphosphatase: ushA, B0W48_13185.
Thymidine => dTMP. ATP + Thymidine <=> ADP + dTMP (R01567, EC 2.7.1.21). Catalysed by thymidine kinase: B0W48_00135.
dTMP => Thymine. dTMP + H2O <=> Thymine + 2-Deoxy-D-ribose 1-phosphate (R12956, EC 3.2.2.10). Catalysed by pyrimidine/purine-5'-nucleotide nucleosidase: B0W48_01175.
Thymidine <=> Thymine + 2-Deoxy-D-ribose 1-phosphate. Thymidine + Orthophosphate <=> Thymine + 2-Deoxy-D-ribose 1-phosphate (R01570, EC 2.4.2.2). Catalysed by purine/pyrimidine-nucleoside phosphorylase: B0W48_11835.
dTTP => dTMP. dTTP + H2O <=> dTMP + Diphosphate (R11323, EC 3.6.1.9). Catalysed by nucleoside triphosphate diphosphatase: B0W48_12160.
UTP => UMP. UTP + H2O <=> UMP + Diphosphate (R00662, EC 3.6.1.9). Catalysed by nucleoside triphosphate diphosphatase: B0W48_12160.
CTP => CMP. CTP + H2O <=> CMP + Diphosphate (R00515, EC 3.6.1.9). Catalysed by nucleoside triphosphate diphosphatase: B0W48_12160.
CMP => Cytosine. CMP + H2O <=> Cytosine + D-Ribose 5-phosphate (R00510, EC 3.2.2.10). Catalysed by pyrimidine/purine-5'-nucleotide nucleosidase: B0W48_01175.
Cytosine <=> Cytidine. Cytidine + Orthophosphate <=> Cytosine + alpha-D-Ribose 1-phosphate (R02296, EC 2.4.2.2). Catalysed by purine/pyrimidine-nucleoside phosphorylase: B0W48_11835.
Cytidine => CMP. ATP + Cytidine <=> ADP + CMP (R00513, EC 2.7.1.48). Catalysed by uridine kinase: B0W48_02160.
CMP => Cytidine. CMP + H2O <=> Cytidine + Orthophosphate (R00511, EC 3.1.3.5). Catalysed by 5'/3'-nucleotidase: B0W48_11915; 5'-nucleotidase / UDP-sugar diphosphatase: ushA, B0W48_13185.
Cytidine => CMP. UTP + Cytidine <=> UDP + CMP (R00516). Catalysed by uridine kinase: B0W48_02160.
CMP <=> CDP. ATP + CMP <=> ADP + CDP (R00512, EC 2.7.4.25). Catalysed by CMP/dCMP kinase: B0W48_17000.
dCMP => Deoxycytidine. dCMP + H2O <=> Deoxycytidine + Orthophosphate (R01664, EC 3.1.3.5). Catalysed by 5'/3'-nucleotidase: B0W48_11915; 5'-nucleotidase / UDP-sugar diphosphatase: ushA, B0W48_13185.
dCMP <=> dCDP. ATP + dCMP <=> ADP + dCDP (R01665, EC 2.7.4.25). Catalysed by CMP/dCMP kinase: B0W48_17000.
2'-Deoxy-5-hydroxymethylcytidine-5'-diphosphate => 2'-Deoxy-5-hydroxymethylcytidine-5'-triphosphate. 2'-Deoxy-5-hydroxymethylcytidine-5'-diphosphate + ATP <=> 2'-Deoxy-5-hydroxymethylcytidine-5'-triphosphate + ADP (R00139, EC 2.7.4.6). Catalysed by nucleoside-diphosphate kinase: B0W48_02630.
Deoxycytidine => Deoxyuridine. Deoxycytidine + H2O <=> Deoxyuridine + Ammonia (R02485, EC 3.5.4.5). Catalysed by cytidine deaminase: B0W48_00270.
dCTP => dUTP. dCTP + H2O <=> dUTP + Ammonia (R02325, EC 3.5.4.13). Catalysed by dCTP deaminase: B0W48_17680.
Cytidine => CMP. GTP + Cytidine <=> GDP + CMP (R00517, EC 2.7.1.48). Catalysed by uridine kinase: B0W48_02160.
Cytidine => CMP. dATP + Cytidine <=> dADP + CMP (R01548). Catalysed by uridine kinase: B0W48_02160.
Cytidine => Uridine. Cytidine + H2O <=> Uridine + Ammonia (R01878, EC 3.5.4.5). Catalysed by cytidine deaminase: B0W48_00270.
Cytidine => CMP. dGTP + Cytidine <=> dGDP + CMP (R02091). Catalysed by uridine kinase: B0W48_02160.
Cytidine => CMP. dCTP + Cytidine <=> dCDP + CMP (R02371). Catalysed by uridine kinase: B0W48_02160.
Cytidine => CMP. dUTP + Cytidine <=> dUDP + CMP (R02372). Catalysed by uridine kinase: B0W48_02160.
3'-UMP => Uridine. 3'-UMP + H2O <=> Uridine + Orthophosphate (R01877, EC 3.1.3.6). Catalysed by 5'/3'-nucleotidase: B0W48_11915.
3'-CMP => Cytidine. 3'-CMP + H2O <=> Cytidine + Orthophosphate (R02370, EC 3.1.3.6). Catalysed by 5'/3'-nucleotidase: B0W48_11915.

[Modules complete in this genome]
Pyrimidine ribonucleotide biosynthesis, UMP => UDP/UTP,CDP/CTP (M00052)
Deoxyribonucleotide biosynthesis, ADP/GDP/CDP/UDP => dATP/dGTP/dCTP/dUTP (M00053)
